Citric acid cycle in Paludibacter jiangxiensis NM7
Subsystem of AGORA2 Paludibacter jiangxiensis NM7, a genome-scale metabolic model of Paludibacter jiangxiensis NM7, version 2.01. It holds 14 reactions and 13 genes.
Reactions are grouped by the subsystem they have in other AGORA2 strains.

- Citrate ⇌ cis-Aconitate + H2O in the cytoplasm. aconitase (half-reaction A, Citrate hydro-lyase) (EC 4.2.1.3), encoded by PJIAN_RS00850 and unknown gene. MetaNetX MNXR443.
- cis-Aconitate + H2O ⇌ Isocitrate in the cytoplasm. aconitase (half-reaction B, Isocitrate hydro-lyase) (EC 4.2.1.3), encoded by unknown gene and PJIAN_RS00850. MetaNetX MNXR30609.
- Citrate + CoA + H+ ⇌ Acetyl-CoA + H2O + Oxaloacetate in the cytoplasm. Oxaloacetate synthase, reversible (EC 2.3.3.1, 2.3.3.3, 4.1.3.7), encoded by PJIAN_RS00860 or PJIAN_RS14200. MetaNetX MNXR1298.
- L-malate + NAD+ ⇌ H+ + NADH + Oxaloacetate in the cytoplasm. Malate Dehydrogenase (EC 1.1.1.299, 1.1.1.37), encoded by PJIAN_RS01790. Rhea 21435; KEGG R00342; MetaNetX MNXR101439.
- ATP + Oxaloacetate ⇌ ADP + CO2 + Phosphoenolpyruvate in the cytoplasm. phosphoenolpyruvate carboxykinase (EC 4.1.1.49), no gene assigned. MetaNetX MNXR4383.
- FADH2 + Ubiquinone-8 ⇌ FAD + Ubiquinol-8 in the cytoplasm. succinate dehyrdogenase (EC 1.3.99.1), encoded by PJIAN_RS11785 and PJIAN_RS11790. MetaNetX MNXR84240.
- Fumarate + Menaquinol 8 → Menaquinone 8 + Succinate in the cytoplasm. fumarate reductase (EC 1.3.99.1), encoded by PJIAN_RS11785 or (PJIAN_RS11785 and PJIAN_RS11790). MetaNetX MNXR26704.
- FAD + Succinate ⇌ FADH2 + Fumarate in the cytoplasm. succinate dehydrogenase (EC 1.3.5.2), encoded by unknown gene and PJIAN_RS11785 and PJIAN_RS11790. MetaNetX MNXR82874.
- 2-Demethylmenaquinol 8 + Fumarate → 2-Demethylmenaquinone 8 + Succinate in the cytoplasm. fumarate reductase (EC 1.3.99.1), encoded by PJIAN_RS11785 or (PJIAN_RS11785 and PJIAN_RS11790). MetaNetX MNXR69006.
- Ubiquinone-8 + Succinate → Fumarate + Ubiquinol-8 in the cytoplasm. succinate dehydrogenase (irreversible) (EC 1.3.5.2), encoded by PJIAN_RS11785 or (PJIAN_RS11785 and PJIAN_RS11790). MetaNetX MNXR69008.
- Fumarate + Ubiquinol-8 → Ubiquinone-8 + Succinate in the cytoplasm. fumarate reductase (EC 1.3.99.1), no gene assigned.
- ATP + CoA + Succinate ⇌ ADP + phosphate + Succinyl-CoA in the cytoplasm. succinyl-CoA synthetase (ADP-forming) (EC 6.2.1.5), no gene assigned. MetaNetX MNXR4958.
- CO2 + Reduced ferredoxin + Succinyl-CoA ⇌ 2-Oxoglutarate + CoA + Oxidized ferredoxin + H+ in the cytoplasm. 2-oxoglutarate synthase (rev) (EC 1.2.7.3), encoded by PJIAN_RS00865 or PJIAN_RS08660 or PJIAN_RS08670 or PJIAN_RS00870 or PJIAN_RS08665 or PJIAN_RS08655. MetaNetX MNXR84838.
- Fumarate + H2O ⇌ L-malate in the cytoplasm. Fumarase (EC 4.2.1.2), encoded by PJIAN_RS06555. Rhea 12463; KEGG R01082; MetaNetX MNXR99705.